Worm-GEM: Ubiquinone synthesis
Organism: Caenorhabditis elegans
10 reactions and 3 genes.

1. 3- (4-Hydroxyphenyl-)Lactate Formation (MAR00040)
   4-hydroxyphenylpyruvate + H+ + NADH → 4-hydroxyphenyllactate + NAD+  (mitochondria)
   Evidence: PMID 11583838, 12232327

2. 4-Hydroxycinnamate Formation (MAR01724)
   4-hydroxyphenyllactate → 4-coumarate + H2O  (mitochondria)
   Evidence: PMID 11583838, 12232327

3. P-coumaroyl-CoA formation (MAR00135), EC 6.2.1.12
   4-coumarate + ATP + CoA → 4-coumaroyl-CoA + AMP + PPi  (mitochondria)
   Evidence: PMID 11583838, 12232327

4. 4-hydroxybenzoyl-CoA formation (MAR00047)
   4-coumaroyl-CoA + CoA + H2O + NAD+ → 4-hydroxybenzoyl-CoA + acetyl-CoA + H+ + NADH  (mitochondria)
   Evidence: PMID 11583838, 12232327

5. 4-Hydroxybenzoate Formation (MAR00048)
   4-hydroxybenzoyl-CoA + H2O → 4-hydroxybenzoate + CoA + H+  (mitochondria)
   Evidence: PMID 11583838, 12232327

6. Hydroxylation of 3-Decaprenyl-4-Hydroxybenzoate (NADH) (MAR00041)
   3-decaprenyl-4-hydroxybenzoate + H+ + NADH + O2 → 3,4-dihydroxy-5-all-trans-decaprenylbenzoate + H2O + NAD+  (mitochondria)
   Evidence: PMID 11051212

7. Ubiquinone Biosynthesis Monooxgenase Coq6 (MAR00133), EC 1.14.15.-
   2-methoxy-6-(all-trans-decaprenyl)phenol + O2 → H2O + 2-Decaprenyl-6-Methoxy-1,4-Benzoquinone  (mitochondria)
   Genes: coq-6
   Evidence: PMID 11051212, 1965190, 7380842

8. Ubiquinone Biosynthesis Methyltransferase Coq5 (MAR00132)
   SAM + 2-Decaprenyl-6-Methoxy-1,4-Benzoquinone → H+ + SAH + 2-Decaprenyl-6-Methoxy-3-Methyl-1,4-Benzoquinone  (mitochondria)
   Evidence: PMID 10777520, 1965190, 7380842

9. Ubiquinone Biosynthesis Coq7 (MAR00134), EC 3.1.1.1
   H+ + NADPH + O2 + 2-Decaprenyl-6-Methoxy-3-Methyl-1,4-Benzoquinone → H2O + NADP+ + 2-Decaprenyl-5-Hydroxy-6-Methoxy-3-Methyl-1,4-Benzoquinone  (mitochondria)
   Genes: clk-1
   Evidence: PMID 11051212, 1965190, 7380842

10. Methyltransferase Coq3 (MAR00131), EC 2.1.1.-
   SAM + 2-Decaprenyl-5-Hydroxy-6-Methoxy-3-Methyl-1,4-Benzoquinone → H+ + SAH + ubiquinone  (mitochondria)
   Genes: coq-3
   Evidence: PMID 10777520, 11051212, 1965190, 7380842